Pyridoxal 5'-phosphate biosynthesis in Mycobacterium shinjukuense

Class: Cofactor biosynthesis. Proteins placed by automatic annotation (unreviewed entries).

Member: pyridoxal 5'-phosphate synthase (glutamine hydrolyzing) (EC 4.3.3.6). Genes: pdxS (MSHI_19680, A0A7I7MQK3)
  aldehydo-D-ribose 5-phosphate + D-glyceraldehyde 3-phosphate + L-glutamine = pyridoxal 5'-phosphate + L-glutamate + phosphate + 3 H2O + H(+) [RHEA:31507]
Member: pyridoxal 5'-phosphate synthase (glutamine hydrolyzing) (EC 4.3.3.6); glutaminase (EC 3.5.1.2). Genes: pdxT (MSHI_19660, A0A7I7MQ44)
  aldehydo-D-ribose 5-phosphate + D-glyceraldehyde 3-phosphate + L-glutamine = pyridoxal 5'-phosphate + L-glutamate + phosphate + 3 H2O + H(+) [RHEA:31507]
  L-glutamine + H2O = L-glutamate + NH4(+) [RHEA:15889]
